KBase model GCF_000007345.1: Vitamin B6 metabolism
Organism: Methanosarcina acetivorans C2A
5 reactions and 5 genes.
The model file names no subsystems; reactions are grouped by the subsystem or pathway that their identifiers have in BiGG, VMH, KEGG or MetaCyc, so a group may be only a fragment of its pathway.

reaction | equation | compartment | EC | gene rule | PMID
Pyridoxamine-5'-phosphate:oxygen oxidoreductase (deaminating) | H2O + O2 + Pyridoxamine phosphate → NH3 + Pyridoxal phosphate + H2O2 | cytosol | 1.4.3.5 | MA_RS13310 | -
O-Phospho-4-hydroxy-L-threonine phospho-lyase (adding water) | H2O + 4-(Phosphonooxy)-threonine → Phosphate + 4-Hydroxy-L-threonine | cytosol | 4.2.3.1 | thrC | -
Pyridoxal 5-phosphate synthase | L-Glutamine + Glyceraldehyde3-phosphate + D-Ribulose5-phosphate → 3 H2O + Phosphate + Pyridoxal phosphate + L-Glutamate + H+ | cytosol | - | pdxT or pdxS | -
O-Phospho-4-hydroxy-L-threonine:2-oxoglutarate aminotransferase | 2-Oxoglutarate + 4-(Phosphonooxy)-threonine ⇌ L-Glutamate + 2-Oxo-3-hydroxy-4-phosphobutanoate | cytosol | 2.6.1.52 | MA_RS11965 | -
Pyridoxine 5-phosphate:oxygen oxidoreductase (deaminating) | O2 + Pyridoxine phosphate → Pyridoxal phosphate + H2O2 | cytosol | 1.4.3.5 | MA_RS13310 | -